Organism: Homo sapiens
Evidence: text mining, prediction, high-throughput screens or automatic expansion of pathway diagrams; not curated as such by hand

Text-mined or predicted regulation:
- IGF1R (Insulin-like growth factor 1 receptor) acts on [this gene product] [NetworKIN; PMID 17570479]
- INSR (Insulin receptor) acts on [this gene product] [NetworKIN; PMID 17570479]
- PRKACB (cAMP-dependent protein kinase catalytic subunit beta) acts on [this gene product] [NetworKIN; PMID 17570479]
- PRKG1 (cGMP-dependent protein kinase 1) acts on [this gene product] [NetworKIN; PMID 17570479]
- Signalling regulators without a cited paper, each acts on [this gene product]: PRRT2 [NCI-PID]
- MYB (Transcriptional activator Myb) induces transcription of [this gene product] [GEREDB; PMID 16484593, 9416832]
- ZBTB16 (Zinc finger and BTB domain-containing protein 16) induces transcription of [this gene product] [ExTRI; PMID 17664282, 22385656]
- IKZF1 (DNA-binding protein Ikaros) induces transcription of [this gene product] [GEREDB; PMID 15032574]
- MLXIP (MLX-interacting protein) induces transcription of [this gene product] [ExTRI; PMID 21076613]
- MYC (Myc proto-oncogene protein) induces transcription of [this gene product] [GEREDB; PMID 17637497]
- NFKB1 complex induces transcription of [this gene product] [ExTRI; PMID 24008320]
- NFKB1+NFKB2 complex induces transcription of [this gene product] [ExTRI; PMID 24008320]
- NFKB1+REL complex induces transcription of [this gene product] [ExTRI; PMID 24008320]
- NFKB1+RELA complex induces transcription of [this gene product] [ExTRI; PMID 24008320]
- NFKB1+RELB complex induces transcription of [this gene product] [ExTRI; PMID 24008320]
- NFKB2 complex induces transcription of [this gene product] [ExTRI; PMID 24008320]
- NFKB2+REL complex induces transcription of [this gene product] [ExTRI; PMID 24008320]
- NFKB2+RELA complex induces transcription of [this gene product] [ExTRI; PMID 24008320]
- NFKB2+RELB complex induces transcription of [this gene product] [ExTRI; PMID 24008320]
- REL complex induces transcription of [this gene product] [ExTRI; PMID 24008320]
- RELA complex induces transcription of [this gene product] [ExTRI; PMID 24008320]
- RELA+RELB complex induces transcription of [this gene product] [ExTRI; PMID 24008320]
- RELB complex induces transcription of [this gene product] [ExTRI; PMID 24008320]
- REL+RELA complex induces transcription of [this gene product] [ExTRI; PMID 24008320]
- REL+RELB complex induces transcription of [this gene product] [ExTRI; PMID 24008320]
- SPI1 (Transcription factor PU.1) induces transcription of [this gene product] [GEREDB, PAZAR, DoRothEA confidence D; PMID 15032574]
- TP53 (Cellular tumor antigen p53) induces transcription of [this gene product] [GEREDB; PMID 19958353]
- WT1 (Wilms tumor protein) induces transcription of [this gene product] [ExTRI; PMID 18424770]
- ZNF16 (Zinc finger protein 16) induces transcription of [this gene product] [ExTRI; PMID 24180487]
- ZNF266 (Zinc finger protein 266) induces transcription of [this gene product] [ExTRI; PMID 24180487]
- Transcription factors without a cited paper, each regulates transcription of [this gene product]: CEBPA, CTCF, E2F4, EGR1, ESR1, FOS, GATA3, PRDM14, TAL1, TFAP2C [PAZAR, DoRothEA confidence D]; ETS1 [RegNetwork, TRED, DoRothEA confidence D]; FOXA1, STAT1 [JASPAR, PAZAR, DoRothEA confidence C]; NR4A1 [ReMap, DoRothEA confidence D]
- Phosphorylation at Tyr568 by KITLG [REACH; PMID 25717186]; PRRT2 [NCI-PID]; PTPN11 [NCI-PID]; PTPN6 [NCI-PID]
- Phosphorylation at Tyr570 by PTPN6 [BEL-Large-Corpus, NCI-PID; PMID 15526160]; KITLG [REACH; PMID 25717186]; PRRT2 [NCI-PID]; PTPN11 [NCI-PID]
- Phosphorylation at Tyr703 by PRRT2 [NCI-PID]; PTPN11 [NCI-PID]; PTPN6 [NCI-PID]
- Phosphorylation at Tyr721 by INSR [KEA; PMID 17570479]; LYN [KEA; PMID 17570479]; PRRT2 [NCI-PID]; PTPN11 [NCI-PID]; PTPN6 [NCI-PID]
- Phosphorylation at Tyr730 by PRRT2 [NCI-PID]; PTPN11 [NCI-PID]; PTPN6 [NCI-PID]
- Phosphorylation at Ser741 by PRKCB [KEA; PMID 17570479]
- Phosphorylation at Ser746 by PRKG1 [KEA; PMID 17570479]
- Phosphorylation at Tyr823 by KITLG [Sparser; PMID 26358753]
- Phosphorylation at Tyr936 by PRRT2 [NCI-PID]; PTPN11 [NCI-PID]; PTPN6 [NCI-PID]
- Phosphorylation at Ser959 by PRKACB [KEA; PMID 17570479]

Target: KIT
Identifier: P10721
Protein name: Mast/stem cell growth factor receptor Kit